Organism: Solanum tuberosum
Source: MapMan bin assignment (PLAZA 5.0)

Genes assigned to this bin (1):
- LOC102593258 (cytochrome P450 711A1)

MapMan bin: Phytohormone action > strigolactone > biosynthesis > monooxygenase (MAX1)
Identifier: 11.9.1.4
Parent bin: Phytohormone action > strigolactone > biosynthesis
